EMBL GEMs Desulfotalea psychrophila LSv54: Nitrogen metabolism
Organism: Desulfotalea psychrophila LSv54
4 reactions and 5 genes.
The model file names no subsystems; reactions are grouped by the subsystem or pathway that their identifiers have in BiGG, VMH, KEGG or MetaCyc, so a group may be only a fragment of its pathway.

reaction | equation | compartment | EC | gene rule | PMID
GLYCL 2 | CO2 + 5,10-Methylenetetrahydrofolate + NADH + Ammonium -> Glycine + NAD+ + 5,6,7,8-Tetrahydrofolate | cytosol | 2.1.2.10 | WP_011187546.1 | -
Ferredoxin-nitrate reductase | 2 H+ + Nitrate + 2 Reduced ferredoxin -> H2O + Nitrite + 2 Oxidized ferredoxin | cytosol | 1.7.7.2 | - | -
Nitric oxide reductase (rubredoxin) | 2 H+ + 2 Nitric oxide + 2 Rubredoxin reduced -> H2O + Nitrous oxide + 2 Rubredoxin oxidized | cytosol | - | (WP_011188501.1 and WP_011188888.1) or (WP_011188888.1 and WP_041278081.1) | -
Nitrous oxide reductase (nadh) | H+ + Nitrous oxide + NADH -> H2O + NAD+ + Nitrogen | cytosol | 1.7.99.6 | WP_011187987.1 | -